MapMan bin: RNA processing > organelle machinery > ribonuclease activities > endoribonuclease (CSP41)
Species: Setaria viridis
Database: MapMan bin assignment (PLAZA 5.0)
Identifier: 16.11.1.5
Parent bin: RNA processing > organelle machinery > ribonuclease activities

Genes assigned to this bin (2):
- LOC117845223 (chloroplast stem-loop binding protein of 41 kDa a, chloroplastic)
- LOC117850919 (chloroplast stem-loop binding protein of 41 kDa b, chloroplastic)
